Organism: Cajanus cajan. Proteins placed by automatic annotation (unreviewed entries).

Sub-pathway: D-glucuronate from myo-inositol
Step 1 of 1: inositol oxygenase (EC 1.13.99.1). Genes: KK1_000288 (A0A151SGZ4), KK1_023850 (A0A151TKE4), KK1_023849 (A0A151TKI6)
  myo-inositol + O2 = D-glucuronate + H2O + H(+) [RHEA:23696]

Pathway: myo-inositol degradation into D-glucuronate (polyol metabolism) in Cajanus cajan.
